One subsystem of Gut microbiome atlas model msp_1041, a genome-scale metabolic model of unclassified Blautia (metagenomic species pangenome msp_1041): 12 reactions.
The model file names no subsystems; reactions are grouped by the subsystem or pathway that their identifiers have in BiGG, VMH, KEGG or MetaCyc, so a group may be only a fragment of its pathway.

- H2O + Chitobiose -> 2 N-Acetyl-D-glucosamine in the cytosol. Hexosaminidase (EC 3.2.1.52), no gene assigned.
- H+ + N-Acetyl-D-glucosamine + Protein N-pros-phosphohistidine -> N-Acetyl-D-glucosamine 6-phosphate + Protein histidine in the cytosol. Protein-N(pai)-phosphohistidine:sugar N(pai)-phosphotransferase (EC 2.7.1.69), no gene assigned.
- H2O + N-Acetyl-D-glucosamine 6-phosphate -> Acetate + D-Glucosamine phosphate in the cytosol. N-Acetyl-D-glucosamine-6-phosphate amidohydrolase (EC 3.5.1.25), no gene assigned.
- H2O + D-Glucosamine phosphate <-> NH3 + D-fructose-6-phosphate in the cytosol. D-Glucosamine-6-phosphate ketol-isomerase(deaminating) (EC 3.5.99.6), no gene assigned.
- D-Glucosamine1-phosphate <-> D-Glucosamine phosphate in the cytosol. D-Glucosamine 1-phosphate 1,6-phosphomutase (EC 5.4.2.10, 5.4.2.2), no gene assigned.
- N-Acetylmuramate + Protein N-pros-phosphohistidine <-> Protein histidine + MurNAc 6-phosphate in the cytosol. Protein-N(pai)-phosphohistidine:sugar N(pai)-phosphotransferase (EC 2.7.1.69), no gene assigned.
- Acetyl-CoA + D-Glucosamine1-phosphate -> CoA + H+ + N-Acetyl-D-glucosamine1-phosphate in the cytosol. Acetyl-CoA:D-glucosamine-1-phosphate N-acetyltransferase (EC 2.3.1.157, 2.3.1.4), no gene assigned.
- UTP + N-Acetyl-D-glucosamine1-phosphate <-> PPi + UDP-N-acetylglucosamine in the cytosol. UTP:N-acetyl-alpha-D-glucosamine-1-phosphate uridylyltransferase (EC 2.7.7.23), no gene assigned.
- UDP-N-acetylglucosamine + Phosphoenolpyruvate <-> Phosphate + H+ + UDP-N-acetylglucosamine enolpyruvate in the cytosol. Phosphoenolpyruvate:UDP-N-acetyl-D-glucosamine (EC 2.5.1.7), no gene assigned.
- NADH + H+ + UDP-N-acetylglucosamine enolpyruvate -> NAD + UDP-MurNAc in the cytosol. UDP-N-acetylmuramate:NADP+ oxidoreductase (EC 1.1.1.158), no gene assigned.
- NADPH + H+ + UDP-N-acetylglucosamine enolpyruvate -> NADP + UDP-MurNAc in the cytosol. UDP-N-acetylmuramate:NADP+ oxidoreductase (EC 1.1.1.158), no gene assigned.
- 2-Oxoglutarate + UDP-L-Ara4N -> L-Glutamate + UDP-L-Ara4O in the cytosol. rxn07474 (EC 2.6.1.-), no gene assigned.

Subsystem: Amino sugar and nucleotide sugar metabolism